L-tryptophan biosynthesis in Saonia flava

Class: Amino-acid biosynthesis. Proteins placed by automatic annotation (unreviewed entries).

Sub-pathway: L-tryptophan from chorismate
Step 2 of 5: anthranilate phosphoribosyltransferase (EC 2.4.2.18). Genes: trpD (GGR42_001138, A0A846QNP0)
  N-(5-phospho-beta-D-ribosyl)anthranilate + diphosphate = 5-phospho-alpha-D-ribose 1-diphosphate + anthranilate [RHEA:11768]
Step 3 of 5: phosphoribosylanthranilate isomerase (EC 5.3.1.24). Genes: trpF (GGR42_001140, A0A846QRF0)
  N-(5-phospho-beta-D-ribosyl)anthranilate = 1-(2-carboxyphenylamino)-1-deoxy-D-ribulose 5-phosphate [RHEA:21540]
Step 4 of 5: indole-3-glycerol-phosphate synthase (EC 4.1.1.48). Genes: trpC (GGR42_001139, A0A846QTX0)
  1-(2-carboxyphenylamino)-1-deoxy-D-ribulose 5-phosphate + H(+) = (1S,2R)-1-C-(indol-3-yl)glycerol 3-phosphate + CO2 + H2O [RHEA:23476]
Step 5 of 5: tryptophan synthase (EC 4.2.1.20). Genes: trpA (GGR42_001142, A0A846QUP8), trpB (GGR42_001141, A0A846R1F0)
  (1S,2R)-1-C-(indol-3-yl)glycerol 3-phosphate + L-serine = D-glyceraldehyde 3-phosphate + L-tryptophan + H2O [RHEA:10532]
